Organism: Moheibacter sediminis. Proteins placed by automatic annotation (unreviewed entries).

Member: UDP-3-O-(3-hydroxymyristoyl)glucosamine N-acyltransferase (EC 2.3.1.191). Genes: lpxD (SAMN06296427_104190, A0A1W2AIW1)
  a UDP-3-O-[(3R)-3-hydroxyacyl]-alpha-D-glucosamine + a (3R)-hydroxyacyl-[ACP] = a UDP-2-N,3-O-bis[(3R)-3-hydroxyacyl]-alpha-D-glucosamine + holo-[ACP] + H(+) [RHEA:53836]

Pathway: LPS lipid A biosynthesis (bacterial outer membrane biogenesis) in Moheibacter sediminis.
